Organism: Alteromonas mediterranea DE. Proteins placed by automatic annotation (unreviewed entries).

Sub-pathway: isocitrate from oxaloacetate
Step 1 of 2: citrate synthase (unknown stereospecificity) (EC 2.3.3.16); citrate (Si)-synthase (EC 2.3.3.1). Genes: gltA (MADE_1009470, F2GC16)
  oxaloacetate + acetyl-CoA + H2O = citrate + CoA + H(+) [RHEA:16845]
Step 1 of 2: citrate synthase (unknown stereospecificity) (EC 2.3.3.16); citrate (Si)-synthase (EC 2.3.3.1); 2-methylcitrate synthase (EC 2.3.3.5). Genes: MADE_1015705 (F2G2H2)
  oxaloacetate + acetyl-CoA + H2O = citrate + CoA + H(+) [RHEA:16845]
  propanoyl-CoA + oxaloacetate + H2O = (2S,3S)-2-methylcitrate + CoA + H(+) [RHEA:23780]
Step 2 of 2: aconitate hydratase (EC 4.2.1.3). Genes: MADE_1002240 (F2G5N0)
  citrate = D-threo-isocitrate [RHEA:10336]
Step 2 of 2: aconitate hydratase (EC 4.2.1.3); 2-methylisocitrate dehydratase (EC 4.2.1.99). Genes: MADE_1003950 (F2GA11)
  citrate = D-threo-isocitrate [RHEA:10336]
  (2S,3R)-3-hydroxybutane-1,2,3-tricarboxylate = 2-methyl-cis-aconitate + H2O [RHEA:17941]

Sub-pathway: succinate from succinyl-CoA (ligase route)
Step 1 of 1: succinate--CoA ligase (ADP-forming) (EC 6.2.1.5); succinate--CoA ligase (GDP-forming) (EC 6.2.1.4). Genes: sucD (MADE_1009510, F2GC24)
  succinate + ATP + CoA = succinyl-CoA + ADP + phosphate [RHEA:17661]
  GTP + succinate + CoA = succinyl-CoA + GDP + phosphate [RHEA:22120]

Sub-pathway: fumarate from succinate (eukaryal route)
Step 1 of 1: succinate dehydrogenase (EC 1.3.5.1). Genes: sdhA (MADE_1009485, F2GC19)
  a quinone + succinate = fumarate + a quinol [RHEA:40523]

Sub-pathway: (S)-malate from fumarate
Step 1 of 1: fumarate hydratase (EC 4.2.1.2). Genes: fumC (MADE_1015925, F2G2L4)
  (S)-malate = fumarate + H2O [RHEA:12460]

Not placed at a step:
Other members. Genes: sdhD (MADE_1009480, F2GC18)

Pathway: tricarboxylic acid cycle (carbohydrate metabolism) in Alteromonas mediterranea DE.
